AGORA2 Neisseria cinerea ATCC 14685: Nucleotide salvage pathway
Organism: Neisseria cinerea ATCC 14685
4 reactions and 3 genes.
Reactions are grouped by the subsystem they have in other AGORA2 strains.

1. Adenine Phosphoribosyltransferase (ADPT), EC 2.4.2.7, 2.4.2.8
   Adenine + 5-Phospho-alpha-D-ribose 1-diphosphate => AMP + Diphosphate  (cytoplasm)
   Genes: g.2181.peg.519

2. Guanine Phosphoribosyltransferase (GUAPRT), EC 2.4.2.22, 2.4.2.7, 2.4.2.8
   Guanine + 5-Phospho-alpha-D-ribose 1-diphosphate => GMP + Diphosphate  (cytoplasm)
   Genes: g.2181.peg.589

3. Hypoxanthine Phosphoribosyltransferase (Hypoxanthine) (HXPRT), EC 2.4.2.8
   Hypoxanthine + 5-Phospho-alpha-D-ribose 1-diphosphate => IMP + Diphosphate  (cytoplasm)
   Genes: g.2181.peg.589

4. uracil phosphoribosyltransferase (UPPRT), EC 2.4.2.9
   5-Phospho-alpha-D-ribose 1-diphosphate + uracil => Diphosphate + UMP  (cytoplasm)
   Genes: unknown gene and g.2181.peg.238

Genes: g.2181.peg.519, g.2181.peg.589, g.2181.peg.238